Organism: Alkalidesulfovibrio alkalitolerans DSM 16529. Proteins placed by automatic annotation (unreviewed entries).

Member: ribonucleoside-diphosphate reductase (EC 1.17.4.1). Genes: dsat_0003 (S7TCU5)
  a 2'-deoxyribonucleoside 5'-diphosphate + [thioredoxin]-disulfide + H2O = a ribonucleoside 5'-diphosphate + [thioredoxin]-dithiol [RHEA:23252]

Pathway: DNA replication (genetic information processing) in Alkalidesulfovibrio alkalitolerans DSM 16529.
